One subsystem of Path2Models BMID000000140699, a genome-scale metabolic model of Micromonospora sp. (strain L5): 2 reactions and 8 genes.
The model assigns no subsystems; reactions are grouped by the KEGG pathway of their KEGG reaction, so a group may be only a fragment of its pathway. Arrows are two-way because the pipeline did not curate directions.

- H(+) + D-alanyl-D-alanine + ADP + phosphate ⇌ 2 D-alanine zwitterion + ATP in the intracellular. D-alanine:D-alanine ligase (ADP-forming) (EC 6.3.2.4), encoded by ML5_1227 or ML5_1590 or ML5_6251 or MetaCyc_GHVN_1245_MONOMER or MetaCyc_GHVN_1617_MONOMER or MetaCyc_GHVN_6317_MONOMER. KEGG R01150.
- D-alanine zwitterion ⇌ L-alanine zwitterion in the intracellular. alanine racemase (EC 5.1.1.1), encoded by ML5_0542 or MetaCyc_GHVN_551_MONOMER. KEGG R00401.

Genes: ML5_1227, ML5_1590, ML5_6251, MetaCyc_GHVN_1245_MONOMER, MetaCyc_GHVN_1617_MONOMER, MetaCyc_GHVN_6317_MONOMER, ML5_0542, MetaCyc_GHVN_551_MONOMER

Subsystem: D-Alanine metabolism